Organism: Durio zibethinus
Source: MapMan bin assignment (PLAZA 5.0)

Genes assigned to this bin (4):
Duzib132G0070, Duzib151G0910, Duzib150G0034, Duzib052G0681

MapMan bin: Protein modification > phosphorylation > protein aspartate phosphatase superfamily > FCP phosphatase families > subcluster H/CPL3-4 phosphatase
Identifier: 18.4.26.1.6
Parent bin: Protein modification > phosphorylation > protein aspartate phosphatase superfamily > FCP phosphatase families
